# POLR2F
Organism: Homo sapiens
Evidence: text mining, prediction, high-throughput screens or automatic expansion of pathway diagrams; not curated as such by hand
Identifier: P61218
Protein name: DNA-directed RNA polymerases I, II, and III subunit RPABC2

Text-mined or predicted regulation:
- TBP (TATA-box-binding protein) induces transcription of POLR2F [ExTRI; PMID 10675336, 10760173, 14730212, 19805548, 2050122, 8247010, 8524864, 9087428, 9203586]
- ATF1 (Cyclic AMP-dependent transcription factor ATF-1) induces transcription of POLR2F [ExTRI; PMID 15226416]
- ATF2 (Cyclic AMP-dependent transcription factor ATF-2) induces transcription of POLR2F [ExTRI; PMID 15226416]
- CTCF (Transcriptional repressor CTCF) induces transcription of POLR2F [ExTRI, PAZAR, DoRothEA confidence D; PMID 21059229]
- ESR1 (Estrogen receptor) induces transcription of POLR2F [ExTRI, PAZAR, DoRothEA confidence D; PMID 18406438]
- FOS (Protein c-Fos) induces transcription of POLR2F [ExTRI, PAZAR, DoRothEA confidence D; PMID 15226416]
- GTF2I (General transcription factor II-I) induces transcription of POLR2F [ExTRI; PMID 24875474]
- HNF4A (Hepatocyte nuclear factor 4-alpha) induces transcription of POLR2F [ExTRI, PAZAR, DoRothEA confidence D; PMID 19805548]
- MYC (Myc proto-oncogene protein) induces transcription of POLR2F [TFactS, DoRothEA confidence D; PMID 11983916]
- NCOA1 (Nuclear receptor coactivator 1) induces transcription of POLR2F [ExTRI; PMID 16254015]
- NCOA2 (Nuclear receptor coactivator 2) induces transcription of POLR2F [ExTRI; PMID 16254015]
- NCOA3 (Nuclear receptor coactivator 3) induces transcription of POLR2F [ExTRI; PMID 21593191]
- NFKB1 complex induces transcription of POLR2F [ExTRI; PMID 22113271]
- NFKB1+NFKB2 complex induces transcription of POLR2F [ExTRI; PMID 22113271]
- NFKB1+REL complex induces transcription of POLR2F [ExTRI; PMID 22113271]
- NFKB1+RELA complex induces transcription of POLR2F [ExTRI; PMID 22113271]
- NFKB1+RELB complex induces transcription of POLR2F [ExTRI; PMID 22113271]
- NFKB2 complex induces transcription of POLR2F [ExTRI; PMID 22113271]
- NFKB2+REL complex induces transcription of POLR2F [ExTRI; PMID 22113271]
- NFKB2+RELA complex induces transcription of POLR2F [ExTRI; PMID 22113271]
- NFKB2+RELB complex induces transcription of POLR2F [ExTRI; PMID 22113271]
- PITX2 (Pituitary homeobox 2) induces transcription of POLR2F [ExTRI; PMID 21445270]
- REL complex induces transcription of POLR2F [ExTRI; PMID 22113271]
- RELA complex induces transcription of POLR2F [ExTRI; PMID 22113271]
- RELA+RELB complex induces transcription of POLR2F [ExTRI; PMID 22113271]
- RELB complex induces transcription of POLR2F [ExTRI; PMID 22113271]
- REL+RELA complex induces transcription of POLR2F [ExTRI; PMID 22113271]
- REL+RELB complex induces transcription of POLR2F [ExTRI; PMID 22113271]
- RUNX1 (Runt-related transcription factor 1) induces transcription of POLR2F [ExTRI; PMID 16314494]
- STAT3 (Signal transducer and activator of transcription 3) induces transcription of POLR2F [ExTRI; PMID 23024284]
- TAF1 (Transcription initiation factor TFIID subunit 1) induces transcription of POLR2F [ExTRI; PMID 11316804]
- THRB (Thyroid hormone receptor beta) induces transcription of POLR2F [ExTRI; PMID 16254015]
- ZNF143 (Zinc finger protein 143) induces transcription of POLR2F [ExTRI; PMID 23408857]
- ZNF91 (Zinc finger protein 91) induces transcription of POLR2F [ExTRI; PMID 23408857]
- Transcription factors without a cited paper, each regulates transcription of POLR2F: CEBPA, EGR1, ETS1, MITF, SPI1, TFAP2C [PAZAR, DoRothEA confidence D]; E2F4 [RegNetwork, TRED, DoRothEA confidence D]